NAD(+) biosynthesis in Sporosarcina ureilytica

Class: Cofactor biosynthesis. Proteins placed by automatic annotation (unreviewed entries).

Sub-pathway: iminoaspartate from L-aspartate (dehydrogenase route)
Step 1 of 1: aspartate dehydrogenase (EC 1.4.1.21). Genes: nadX (BI350_16210, A0A1D8JJT0)
  L-aspartate + NAD(+) + H2O = oxaloacetate + NH4(+) + NADH + H(+) [RHEA:11788]
  L-aspartate + NADP(+) + H2O = oxaloacetate + NH4(+) + NADPH + H(+) [RHEA:11784]

Sub-pathway: nicotinate D-ribonucleotide from nicotinate
Step 1 of 1: nicotinate phosphoribosyltransferase (EC 6.3.4.21). Genes: BI350_03505 (A0A1D8JK66)
  5-phospho-alpha-D-ribose 1-diphosphate + nicotinate + ATP + H2O = nicotinate beta-D-ribonucleotide + ADP + phosphate + diphosphate [RHEA:36163]

Sub-pathway: quinolinate from L-kynurenine
Step 2 of 3: kynureninase (EC 3.7.1.3). Genes: kynU (BI350_01705, A0A1D8JCK5)
  3-hydroxy-L-kynurenine + H2O = 3-hydroxyanthranilate + L-alanine + H(+) [RHEA:25143]
  L-kynurenine + H2O = anthranilate + L-alanine + H(+) [RHEA:16813]

Sub-pathway: nicotinate D-ribonucleotide from quinolinate
Step 1 of 1: nicotinate-nucleotide diphosphorylase (carboxylating) (EC 2.4.2.19). Genes: BI350_09485 (A0A1D8JGA3)
  nicotinate beta-D-ribonucleotide + CO2 + diphosphate = quinolinate + 5-phospho-alpha-D-ribose 1-diphosphate + 2 H(+) [RHEA:12733]

Sub-pathway: deamido-NAD(+) from nicotinate D-ribonucleotide
Step 1 of 1: nicotinate-nucleotide adenylyltransferase (EC 2.7.7.18). Genes: nadD (BI350_10505, A0A1D8JGT5)
  nicotinate beta-D-ribonucleotide + ATP + H(+) = deamido-NAD(+) + diphosphate [RHEA:22860]

Sub-pathway: NAD(+) from deamido-NAD(+) (ammonia route)
Step 1 of 1: NAD(+) synthase (EC 6.3.1.5). Genes: nadE (BI350_03510, A0A1D8JDH2)
  deamido-NAD(+) + NH4(+) + ATP = AMP + diphosphate + NAD(+) + H(+) [RHEA:21188]
